Folate biosynthesis in Bifidobacterium magnum LMG 11591
Subsystem of EMBL GEMs Bifidobacterium magnum LMG 11591, a genome-scale metabolic model of Bifidobacterium magnum LMG 11591. It holds 3 reactions.
The model file names no subsystems; reactions are grouped by the subsystem or pathway that their identifiers have in BiGG, VMH, KEGG or MetaCyc, so a group may be only a fragment of its pathway.

- Dihydroneopterin -> Glycolaldehyde + 2 Amino 4 hydroxy 6 hydroxymethyl 7 8 dihydropteridine in the cytosol. Dihydroneopterin aldolase, no gene assigned.
- 4-Aminobenzoate + 2 Amino 4 hydroxy 6 hydroxymethyl 7 8 dihydropteridine -> Dihydropteroate + H2O in the cytosol. Dihydropteroate synthase, no gene assigned.
- Chorismate + Ammonium -> 4-amino-4-deoxychorismate + H2O in the cytosol. PABB (EC 2.6.1.85), no gene assigned.